Pathway: Aminobenzoate degradation - Alkalihalobacillus sp. LMS39
KEGG pathway alkl00627
Organism: Alkalihalobacillus sp. LMS39 (Prokaryotes > Bacteria > Bacilli > Alkalihalobacillus)
Projected from a reference pathway through KEGG orthologs, so not all of it need apply to this organism.
Class: Metabolism > Xenobiotics biodegradation and metabolism

[Reactions]
* 4-Hydroxy-3-methoxy-benzaldehyde => Vanillate. 4-Hydroxy-3-methoxy-benzaldehyde + NAD+ + H2O <=> Vanillate + NADH + H+ (R05699, EC 1.2.1.67). Catalysed by vanillin dehydrogenase: MM271_12670.
* Phenol => 4-Hydroxybenzoate. 4-Hydroxybenzoate <=> Phenol + CO2 (R01238, EC 4.1.1.61). Catalysed by flavin prenyltransferase: MM271_13910.
* Crotonoyl-CoA => (S)-3-Hydroxybutanoyl-CoA. (S)-3-Hydroxybutanoyl-CoA <=> Crotonoyl-CoA + H2O (R03026, EC 4.2.1.17). Catalysed by enoyl-CoA hydratase: MM271_14565.
* Benzamide => Benzoate. Benzamide + H2O <=> Benzoate + Ammonia (R05590, EC 3.5.1.4). Catalysed by amidase: MM271_03415, MM271_14940.
